One subsystem of Roseitalea-porphyridii (paromita98/RECONSTRUCTION-OF-GENOME-SCALE-METABOLIC-MODEL), a genome-scale metabolic model of Roseitalea porphyridii: 12 reactions and 2 genes.

reaction | equation | compartment | EC | gene rule | PMID
rxn03391 | S-Adenosyl-L-methionine + 2-Hexaprenyl-6-methoxy-1,4-benzoquinone -> H+ + S-Adenosyl-homocysteine + 2-Hexaprenyl-3-methyl-6-methoxy-1,4-benzoquinone | cytosol | 2.1.1.201 | NZ_CP036532_1_336399_335626 | -
S-adenosyl-L-methionine:3-(all-trans-octaprenyl)benzene-1,2-diol 2-O-methyltransferase | S-Adenosyl-L-methionine + 2-Octaprenyl-6-hydroxyphenol <-> H+ + S-Adenosyl-homocysteine + 2-Octaprenyl-6-methoxyphenol | cytosol | 2.1.1.222 | NZ_CP036532_1_3218534_3217803 | -
S-adenosyl-L-methionine:2-nonaprenyl-3-methyl-5-hydroxy-6-methoxy-1,4-benzoquinone 3-O-methyltransferase | S-Adenosyl-L-methionine + 3-Demethylubiquinone-9 <-> S-Adenosyl-homocysteine + Ubiquinone-9 | cytosol | 2.1.1.64 | NZ_CP036532_1_3218534_3217803 | -
5-demethylubiquinone-8 methyltransferase | S-Adenosyl-L-methionine + 2-Octaprenyl-3-methyl-5-hydroxy-6-methoxy-1,4-benzoquinol <-> H+ + S-Adenosyl-homocysteine + Ubiquinol-8 | cytosol | 2.1.1.64 | NZ_CP036532_1_3218534_3217803 | -
3-demethylubiquinone-9 3-o-methyltransferase | S-Adenosyl-L-methionine + 2-Octaprenyl-3-methyl-5-hydroxy-6-methoxy-1,4-benzoquinone <-> H+ + S-Adenosyl-homocysteine + Ubiquinone-8 | cytosol | 2.1.1.64 | NZ_CP036532_1_3218534_3217803 | -
S-adenosyl-L-methionine:3-polyprenylcatechol 1-O-methyltransferase | S-Adenosyl-L-methionine + 3-Polyprenylcatechol <-> H+ + S-Adenosyl-homocysteine + 2-Polyprenyl-6-methoxyphenol | cytosol | 2.1.1.222 | NZ_CP036532_1_3218534_3217803 | -
R08781 | S-Adenosyl-L-methionine + 2-Polyprenyl-3-methyl-5-hydroxy-6-methoxy-1,4-benzoquinone <-> H+ + S-Adenosyl-homocysteine + Q | cytosol | 2.1.1.64 | NZ_CP036532_1_3218534_3217803 | -
rxn03397_c0 | S-Adenosyl-L-methionine + 2-Octaprenyl-6-methoxy-1,4-benzoquinone -> H+ + S-Adenosyl-homocysteine + 2-Octaprenyl-3-methyl-6-methoxy-1,4-benzoquinone | cytosol | 2.1.1.201 | NZ_CP036532_1_336399_335626 | -
rxn03894 | 4-Hydroxybenzoate + all-trans-Hexaprenyl diphosphate -> PPi + H+ + 3-Hexaprenyl-4-hydroxybenzoate | cytosol | 2.5.1.39 | - | -
solanesyl-diphosphate:4-hydroxybenzoate nonaprenyltransferase | 4-Hydroxybenzoate + Solanesyl diphosphate -> PPi + H+ + Nonaprenyl-4-hydroxybenzoate | cytosol | 2.5.1.39 | - | -
2-Octaprenyl-6-methoxy-benzoquinol methylase | S-Adenosyl-L-methionine + 2-Octaprenyl-6-methoxy-1,4-benzoquinol -> H+ + S-Adenosyl-homocysteine + 2-Octaprenyl3-methyl-6-methoxy- 1,4-benzoquinol | cytosol | 2.1.1.201 | NZ_CP036532_1_336399_335626 | -
R08774 | S-Adenosyl-L-methionine + 2-Polyprenyl-6-methoxy-1,4-benzoquinone -> H+ + S-Adenosyl-homocysteine + 2-Polyprenyl-3-methyl-6-methoxy-1,4-benzoquinone | cytosol | 2.1.1.201 | NZ_CP036532_1_336399_335626 | -

Subsystem: ubiquinol-10 biosynthesis (prokaryotic)